# Vesicle trafficking > post-Golgi trafficking > coat protein recruiting > ARF-GTPase guanyl-nucleotide exchange > ARF-GEF factor (BIG)

Organism: Avicennia marina
Source: MapMan bin assignment (PLAZA 5.0)

Genes assigned to this bin (5):
MSTRG.17200, MSTRG.20755, MSTRG.27425, MSTRG.27607, MSTRG.8180

Identifier: 22.3.2.2.2
Parent bin: Vesicle trafficking > post-Golgi trafficking > coat protein recruiting > ARF-GTPase guanyl-nucleotide exchange
